EMBL GEMs Pseudomonas citronellolis SJTE 3: Cysteine Metabolism
Organism: Pseudomonas citronellolis SJTE 3
12 reactions and 20 genes.
The model file names no subsystems; reactions are grouped by the subsystem or pathway that their identifiers have in BiGG, VMH, KEGG or MetaCyc, so a group may be only a fragment of its pathway.

1. Alanyl aminopeptidase (cys-gly) (AMPTASECG), EC 3.4.13.18
   Cys-Gly + H2O → L-Cysteine + Glycine  (cytosol)
   Genes: WP_058073224.1 or WP_064582453.1 or WP_064584193.1

2. Cysteine Desulfhydrase (CYSDS), EC 4.4.1.8
   L-Cysteine + H2O → Hydrogen sulfide + Ammonium + Pyruvate  (cytosol)
   Genes: WP_064582279.1 or WP_064583490.1

3. Cysteine synthase (CYSS), EC 2.5.1.65
   O-Acetyl-L-serine + Hydrogen sulfide → Acetate + L-Cysteine + H+  (cytosol)
   Genes: cysK [WP_009623576_1] or WP_064582216.1 or WP_064584120.1

4. Cysteine desulfurase (CYSDSF)
   L-Cysteine → L-Alanine + Sulfur  (cytosol)
   Genes: WP_064584193.1

5. Sulfate adenyltransferase (SADT2), EC 2.7.7.4
   ATP + GTP + H2O + Sulfate → Adenosine 5'-phosphosulfate + GDP + Phosphate + Diphosphate  (cytosol)
   Genes: tuf [WP_009617114_1]

6. Adenylyl-sulfate kinase (ADSK), EC 2.7.1.25
   Adenosine 5'-phosphosulfate + ATP → ADP + H+ + 3'-Phosphoadenylyl sulfate  (cytosol)
   Genes: cysC [WP_061563147_1] or WP_064583219.1

7. Phosphoadenylyl-sulfate reductase (thioredoxin) (PAPSR), EC 1.8.4.8
   3'-Phosphoadenylyl sulfate + Reduced thioredoxin → 2 H+ + Adenosine 3',5'-bisphosphate + Sulfite + Oxidized thioredoxin  (cytosol)
   Genes: trxA [WP_009615069_1] or (trxA [WP_009615069_1] and WP_064585123.1) or (trxA [WP_061560623_1] and WP_064585123.1)

8. 3',5'-bisphosphate nucleotidase (BPNT), EC 3.1.3.7
   H2O + Adenosine 3',5'-bisphosphate → AMP + Phosphate  (cytosol)
   Genes: WP_064581737.1

9. Phosphoadenylyl-sulfate reductase (glutaredoxin) (PAPSR2), EC 1.8.4.8
   Glutaredoxin (reduced) + 3'-Phosphoadenylyl sulfate → Glutaredoxin (oxidized) + 2 H+ + Adenosine 3',5'-bisphosphate + Sulfite  (cytosol)
   Genes: grxC [WP_009613820_1] or WP_009618392.1 or WP_064585123.1 or (grxC [WP_009613820_1] and WP_064585123.1) or (WP_009618392.1 and WP_064585123.1)

10. Serine O-acetyltransferase (SERAT), EC 2.3.1.30
   Acetyl-CoA + L-Serine ⇌ O-Acetyl-L-serine + CoA  (cytosol)
   Genes: cysE [WP_009616161_1] or epsC [WP_009620203_1] or WP_064583211.1

11. O-acetyl-L-serine sulfhydrylase (SLCYSS), EC 2.5.1.47
   O-Acetyl-L-serine + Thiosulfate → Acetate + S-Sulfo-L-cysteine  (cytosol)
   Genes: fliI [WP_043319354_1]

12. S-sulfo-L-cysteine sulfite lyase (SCYSSL)
   2 Reduced glutathione + S-Sulfo-L-cysteine → L-Cysteine + Oxidized glutathione + H+ + Sulfite  (cytosol)